One subsystem of EMBL GEMs Caloramator mitchellensis VF08, a genome-scale metabolic model of Caloramator mitchellensis VF08: 6 reactions and 7 genes.
The model file names no subsystems; reactions are grouped by the subsystem or pathway that their identifiers have in BiGG, VMH, KEGG or MetaCyc, so a group may be only a fragment of its pathway.

1. Acetate kinase, EC 2.7.2.15
   Acetate + ATP ⇌ Acetyl phosphate + ADP  (cytosol)
   Genes: WP_057978011.1

2. Phosphotransacetylase, EC 2.3.1.8
   Acetyl-CoA + Phosphate ⇌ Acetyl phosphate + CoA  (cytosol)
   Genes: WP_057977242.1 or WP_057978008.1

3. Alcohol dehydrogenase (ethanol), EC 1.1.1.71
   Ethanol + NAD+ ⇌ Acetaldehyde + H+ + NADH  (cytosol)
   Genes: WP_057979047.1

4. Acetaldehyde dehydrogenase (acetylating), EC 1.2.1.10
   Acetaldehyde + CoA + NAD+ ⇌ Acetyl-CoA + H+ + NADH  (cytosol)
   Genes: WP_057979047.1 or WP_083490391.1

5. Lactate racemase, EC 5.1.2.1
   L-Lactate ⇌ D-Lactate  (cytosol)

6. Pyruvate formate lyase, EC 2.3.1.54
   CoA + Pyruvate → Acetyl-CoA + Formate  (cytosol)
   Genes: WP_057979672.1 or (WP_057979672.1 and WP_057979673.1)

Genes: WP_057979047.1, WP_083490391.1, WP_057978011.1, WP_057979672.1, WP_057979673.1, WP_057977242.1, WP_057978008.1

Subsystem: Pyruvate metabolism